Organism: Lysobacter silvisoli. Proteins placed by automatic annotation (unreviewed entries).

Member: tRNA (guanine(46)-N(7))-methyltransferase (EC 2.1.1.33). Genes: trmB (DX914_10755, A0A371K6H9)
  guanosine(46) in tRNA + S-adenosyl-L-methionine = N(7)-methylguanosine(46) in tRNA + S-adenosyl-L-homocysteine [RHEA:42708]

Pathway: N(7)-methylguanine-tRNA biosynthesis (trna modification) in Lysobacter silvisoli.
